cardiolipin biosynthesis II

Organism: Zea mays
Source: MaizeCyc Gramene table (computationally predicted pathway/genome database)

Identifier: PWY-5269
Pathway class: Cardiolipin Biosynthesis
Linked pathways: a CDP-diacylglycerol -> CDP-diacylglycerol biosynthesis I
Evidence in the reference record: computational

Summary (from the reference record of this pathway):
a cardiolipin is an anionic membrane phospholipid. Along with phosphatidylglycerol, the anionic lipids are important for the biogenesis and function of membranes. Cardiolipin is present in the plasma membrane of bacteria and in the mitochondrial membrane in eukaryotes. A main difference exists between bacterial and eukaryotic cardiolipin biosynthesis; In bacteria cardiolipin is formed by the condensation of two molecules of a phosphatidylglycerol, while in eukaryotes it is formed from one molecule of a CDP-diacylglycerol and one molecule of a phosphatidylglycerol. In all eukaryotes, cardiolipin biosynthesis occurs in the inner mitochondrial membrane [PMID 15811335]. In mung bean mitochondria, the phosphatidylglycerolphosphate phosphatase activity is much higher than the phosphatidylglycerolphosphate synthase activity, resulting in a quick turn over of phosphatidylglycerolphosphate to phosphatidylglycerol [PMID 12232283]. In fact, phosphatidylglycerolphosphate is not detected in mitochondrial membranes of mung beans. It is noteworthy that, in addition to being synthesized in mitochondria, phosphatidylglycerol may also be imported from the endoplasmic reticulum to serve as the cardiolipin precursor [PMID 12609031]. The reaction catalyzed by phosphatidylglycerolphosphate synthase is the rate-limiting step of cardiolipin biosynthesis.

Reactions in order:
1. a CDP-diacylglycerol + sn-glycerol 3-phosphate => CMP + a phosphatidylglycerophosphate + H+ (EC 2.7.8.5; PHOSPHAGLYPSYN-RXN)
   enzyme: CDP-diacylglycerol--glycerol-3-phosphate 3-phosphatidyltransferase, encoded by GBWI-53467, GBWI-86253, GBWI-76068, GBWI-79138, GBWI-83336, GBWI-86191
2. a phosphatidylglycerophosphate + H2O => a phosphatidylglycerol + phosphate (EC 3.1.3.27; PGPPHOSPHA-RXN)
   enzyme: phosphatidylglycerophosphatase, encoded by GBWI-86287, GBWI-65232
3. a CDP-diacylglycerol + a phosphatidylglycerol => a cardiolipin + CMP + H+ (EC 2.7.8.41; RXN-8141)
   no enzyme is linked to this step in the database

Genes (8): GBWI-53467, GBWI-86253, GBWI-76068, GBWI-79138, GBWI-83336, GBWI-86191, GBWI-86287, GBWI-65232
